Glyoxylate and dicarboxylate metabolism - Staphylococcus parequorum
KEGG pathway spak00630
Organism: Staphylococcus parequorum (Prokaryotes > Bacteria > Bacilli > Staphylococcus)
The steps and any description are KEGG's general ones. This genome's genes are matched to them by orthology.
Only part of this genome's gene assignments is listed here.
Class: Metabolism > Carbohydrate metabolism

[Reactions]
Glycine => Ammonia. Glycine + Tetrahydrofolate + NAD+ <=> 5,10-Methylenetetrahydrofolate + Ammonia + CO2 + NADH + H+ (R01221, EC 1.4.1.27). Catalysed by dihydrolipoyl dehydrogenase: lpdA (AAA453_11360); glycine cleavage system T protein (aminomethyltransferase): gcvT (AAA453_08435); glycine cleavage system H protein: gcvH (AAA453_12315).
Glycolaldehyde <=> Glycolate. Glycolaldehyde + NAD+ + H2O <=> Glycolate + NADH + H+ (R01333, EC 1.2.1.21). Catalysed by lactaldehyde dehydrogenase / glycolaldehyde dehydrogenase: aldA (AAA453_02120), aldA (AAA453_04030).
L-Glutamate => L-Glutamine. ATP + L-Glutamate + Ammonia <=> ADP + Orthophosphate + L-Glutamine (R00253, EC 6.3.1.2). Catalysed by glutamine synthetase: glnA (AAA453_09935).
Acetate => Acetyl-CoA. ATP + Acetate + CoA <=> AMP + Diphosphate + Acetyl-CoA (R00235, EC 6.2.1.1). Catalysed by acetyl-CoA synthetase: mbcS (AAA453_00615), acsA (AAA453_02910), acsA (AAA453_07475).
N-Formylderivatives => Formate. 10-Formyltetrahydrofolate + H2O <=> Formate + Tetrahydrofolate (R00944, EC 3.5.1.10). Catalysed by formyltetrahydrofolate deformylase: purU (AAA453_07025).
